Organism: Setaria italica
Source: MapMan bin assignment (PLAZA 5.0)

Genes assigned to this bin (2):
- Seita.J013200
- Seita.J021600

MapMan bin: Photosynthesis > photophosphorylation > photosystem II > PS-II complex > reaction center complex > cytochrome b559 heterodimer > component alpha/PsbE
Identifier: 1.1.1.2.1.5.1
Parent bin: Photosynthesis > photophosphorylation > photosystem II > PS-II complex > reaction center complex > cytochrome b559 heterodimer
